Lipoprotein biosynthesis (signal peptide cleavage) in Pontibacillus chungwhensis BH030062

Class: Protein modification. Proteins placed by automatic annotation (unreviewed entries).

Other members. Genes: lspA (N780_01775, A0A0A2UWW4), lspA (N780_10565, A0A0A2V1W7)
